Anaplerotic Reactions in Leptospira biflexa serovar Patoc strain Patoc 1 Paris
Subsystem of EMBL GEMs Leptospira biflexa serovar Patoc strain Patoc 1 Paris, a genome-scale metabolic model of Leptospira biflexa serovar Patoc strain Patoc 1 Paris. It holds 6 reactions and 6 genes.
The model file names no subsystems; reactions are grouped by the subsystem or pathway that their identifiers have in BiGG, VMH, KEGG or MetaCyc, so a group may be only a fragment of its pathway.

reaction | equation | compartment | EC | gene rule | PMID
Malic enzyme (NAD) | L-Malate + NAD+ => CO2 + NADH + Pyruvate | cytosol | 1.1.1.39 | WP_012387178.1 | -
Malic enzyme (NADP) | L-Malate + NADP+ => CO2 + NADPH + Pyruvate | cytosol | 1.1.1.40 | WP_012387178.1 | -
Inorganic diphosphatase | H2O + Diphosphate => H+ + 2 Phosphate | cytosol | 3.6.1.1 | WP_012387473.1 or WP_012387484.1 or WP_012387674.1 | -
Inorganic triphosphatase | H2O + Inorganic triphosphate => H+ + Phosphate + Diphosphate | cytosol | 3.6.1.25 | WP_012387473.1 or WP_012387484.1 | -
Phosphoenolpyruvate carboxylase | CO2 + H2O + Phosphoenolpyruvate => H+ + Oxaloacetate + Phosphate | cytosol | 4.1.1.31 | WP_012389445.1 | -
Phosphoenolpyruvate carboxykinase | ATP + Oxaloacetate => ADP + CO2 + Phosphoenolpyruvate | cytosol | 4.1.1.49 | WP_012389914.1 | -

Genes: WP_012387178.1, WP_012387473.1, WP_012387484.1, WP_012387674.1, WP_012389445.1, WP_012389914.1